Organism: Grimontia sedimenti. Proteins placed by automatic annotation (unreviewed entries).

Member: 3-deoxy-8-phosphooctulonate synthase (EC 2.5.1.55). Genes: kdsA (G5S52_18400, A0A6M1RHD6)
  D-arabinose 5-phosphate + phosphoenolpyruvate + H2O = 3-deoxy-alpha-D-manno-2-octulosonate-8-phosphate + phosphate [RHEA:14053]
Member: Kdo2-lipid IVA acyltransferase (EC 2.3.1.241). Genes: lpxL (G5S52_21940, A0A6M1RJ67)
  an alpha-Kdo-(2->4)-alpha-Kdo-(2->6)-lipid IVA + a fatty acyl-[ACP] = an alpha-Kdo-(2->4)-alpha-Kdo-(2->6)-(acyl)-lipid IVA + holo-[ACP] [RHEA:69396]

Pathway: lipopolysaccharide biosynthesis (bacterial outer membrane biogenesis) in Grimontia sedimenti.
